Coenzyme F0 biosynthesis in Halosegnis rubeus

Class: Cofactor biosynthesis. Proteins placed by automatic annotation (unreviewed entries).

Member: 7,8-didemethyl-8-hydroxy-5-deazariboflavin synthase (EC 4.3.1.32). Genes: cofG (DM867_01025, A0A5N5ULR7)
  5-amino-5-(4-hydroxybenzyl)-6-(D-ribitylimino)-5,6-dihydrouracil + S-adenosyl-L-methionine = 7,8-didemethyl-8-hydroxy-5-deazariboflavin + 5'-deoxyadenosine + L-methionine + NH4(+) + H(+) [RHEA:55204]
